MapMan bin: Cellular respiration > oxidative phosphorylation > ATP synthase complex > peripheral MF1 subcomplex > subunit alpha
Species: Solanum lycopersicum
Database: MapMan bin assignment (MapMan store resource 539)
Identifier: 2.4.6.2.1
Parent bin: Cellular respiration > oxidative phosphorylation > ATP synthase complex > peripheral MF1 subcomplex

Genes assigned to this bin (3):
- Solyc00g500358
- Solyc00g500345
- yp_009430460.1
